Pathway: Aflatoxin biosynthesis - Anser brachyrhynchus (Pink-footed goose)
KEGG pathway abrc00254
Organism: Anser brachyrhynchus (Pink-footed goose)
The steps and any description are KEGG's general ones. This genome's genes are matched to them by orthology.
Only part of this genome's gene assignments is listed here.
Class: Metabolism > Biosynthesis of other secondary metabolites

Reactions:
- Acetyl-CoA => Malonyl-CoA. ATP + Acetyl-CoA + HCO3- <=> ADP + Orthophosphate + Malonyl-CoA (R00742, EC 6.4.1.2). Catalysed by acetyl-CoA carboxylase / biotin carboxylase 2: ACACB (308179339).
